ATP-binding cassette sub-family C member 8 (Abcc8, UniProt Q9EQT0)

Organism: Rattus norvegicus

Function:
Subunit of the beta-cell ATP-sensitive potassium channel (KATP). Regulator of ATP-sensitive K(+) channels and insulin release.

Transport:
Potassium: Pancreas, Beta cell, Cytoplasm => Extracellular Space; transporter in Pancreas, Beta cell, Cell Membrane